Organism: Velazquezella soli. Proteins placed by automatic annotation (unreviewed entries).

Other members. Genes: F4695_002884 (A0A7X0JMR2), acpP (F4695_002565, A0A7X0MU83)

Pathway: KDO(2)-lipid A biosynthesis (glycolipid biosynthesis) in Velazquezella soli.
